Exchange and demand reactions in Bosea vaviloviae SD260
Subsystem of EMBL GEMs Bosea vaviloviae SD260, a genome-scale metabolic model of Bosea vaviloviae SD260. It holds 166 reactions.

Boundary reactions, extracellular space, both ways: D-Glucose; H2O; 2',3'-Cyclic AMP; 2',3'-Cyclic CMP; 2',3'-Cyclic GMP; 2',3'-Cyclic UMP; 2-Dehydro-D-gluconate; H+; 2-Phosphoglycolate; L-Leucine; 3'-AMP; 3'-cmp; 3'-GMP; 3 Hydroxyphenylacetic acid; 3-Methylbutanoic acid; 3'-UMP; 4-Aminobenzoate; 4-Hydroxybenzoate; L-Alanine; Chloride; Acetaldehyde; Acetate; Phosphate; Ammonium; Agmatine; 2-Oxoglutarate; L-Asparagine; L-Cysteine; D-Alanine; Glycine; L-Threonine; L-Arginine; Cys-Gly; Maltose; N-Acetyl-D-glucosamine(anhydrous)N-Acetylmuramic acid; D Arabinose; Fe3+; L-Lysine; Ornithine; L-Aspartate; Potassium; L-Proline; Methanol; R R 2 3 Butanediol; Butanesulfonate; Butyrate (n-C4:0); Benzoate; Calcium; Choline sulfate; Citrate; Magnesium; Mn2+; Co2+; Zinc; Succinate; Formate; Oxalate; CO2; Cu2+; Cu+; Cyanate; O2; L-Glutamate; Cytidine; Decanoate (n-C10:0); Dodecanoate (n-C12:0); Dihydroxyacetone; D-Lactate; Dimethyl sulfide; Dimethyl sulfoxide; Deoxyribose; Hexadecanoate (n-C16:0); Hexadecenoate (n-C16:1); Octadecanoate (n-C18:0); Octadecenoate (n-C18:1); Tetradecanoate (n-C14:0); Ethanesulfonate; Ethanol; H2; Fe2+; Enterochelin; Folate; D-Fructose; Sn-Glycero-3-phosphocholine; Sn-Glycero-3-phospho-1-inositol; Glycerophosphoserine; D-Galactose; D-Galactonate; D Galactarate; D-Galactarate; Reduced glutathione; D-Glucuronate; Glycerol 3-phosphate; Glycine betaine; Glycerol 2-phosphate; Glycerol; Guanosine; Guanine; Hydrogen sulfide; Hexanesulfonate; L-Histidine; 4-Hydroxyphenylacetate; Hypoxanthine; Taurine; L-Isoleucine; Isethionate; KDO(2)-lipid IV(A); Lactose; D-Malate; Maltoheptaose; Mannotriose (beta-1,4); Two linked disacharide pentapeptide murein units (uncrosslinked, middle of chain); Two disacharide linked murein units, pentapeptide crosslinked tetrapeptide (A2pm->D-ala) (middle of chain); Three disacharide linked murein units (pentapeptide crosslinked tetrapeptide (A2pm->D-ala) tetrapeptide corsslinked tetrapeptide (A2pm->D-ala)) (middle of chain); Two disacharide linked murein units, tetrapeptide corsslinked tetrapeptide (A2pm->D-ala) (middle of chain); Three disacharide linked murein units (tetrapeptide crosslinked tetrapeptide (A2pm->D-ala) & tetrapeptide corsslinked tetrapeptide (A2pm->D-ala)) (middle of chain); Two linked disacharide pentapeptide and tetrapeptide murein units (uncrosslinked, middle of chain); Two linked disacharide tetrapeptide murein units (uncrosslinked, middle of chain); Two linked disacharide tetrapeptide and tripeptide murein units (uncrosslinked, middle of chain); Two linked disacharide pentapeptide and tripeptide murein units (uncrosslinked, middle of chain); Melibiose; L-Methionine; Molybdate; Undecaprenyl diphosphate; Methanesulfonate; Nitrite; Nitrate; Nitric oxide; Uridine; Undecaprenyl diphosphate galactose-rhamnose-mannose-abequose-acetyl; Octanoate (n-C8:0); Phenylacetic acid; Phthiocerol dimycocerosate A (Mtb); (R)-Pantothenate; Propionate (n-C3:0); L-Prolinylglycine; Putrescine; Pyruvate; Sulfate; L-Tyrosine; L-Valine; Spermidine; D-Ribose; Salmochelin-S4-Fe-III; Salmochelin-S4; D-Sorbitol; Shikimate; Sulfite; Sulfur; Sulfoacetate.
Boundary reactions, extracellular space, both ways: D-tartrate; Toluene; Trehalose; Thiosulfate; Tetradecenoate (n-C14:1); Undecaprenyl phosphate; Uracil; D-Xylose; L-Xylulose.
Boundary reactions, cytosol, leaves the system: 2-Octaprenyl-6-hydroxyphenol; 4-Hydroxy-benzyl alcohol; 5'-deoxyribose; Bis-molybdopterin guanine dinucleotide; Heme O; Lipoate (protein bound); Siroheme.